DTTP biosynthesis in Photobacterium andalusiense

Class: Pyrimidine metabolism. Proteins placed by automatic annotation (unreviewed entries).

Member: thymidylate synthase (EC 2.1.1.45). Genes: thyA (PAND9192_03080, A0A1Y6MQ52)
  dUMP + (6R)-5,10-methylene-5,6,7,8-tetrahydrofolate = 7,8-dihydrofolate + dTMP [RHEA:12104]
